# Protein homeostasis > protein quality control > ER Quality Control (ERQC) machinery > BiP chaperone system > nucleotide exchange factor (Grp170)

Organism: Setaria italica
Source: MapMan bin assignment (PLAZA 5.0)

Genes assigned to this bin (1):
- Seita.1G293400

Identifier: 19.1.1.2.5
Parent bin: Protein homeostasis > protein quality control > ER Quality Control (ERQC) machinery > BiP chaperone system
